Gibberellin biosynthesis III (early C-13 hydroxylation)

Organism: Solanum tuberosum
Source: Plant Reactome R-STU-1119294; GO: gibberellin biosynthetic process (GO:0009686)

Inferred computationally, by protein orthology, from the curated rice pathway; names of forms and residue numbers follow that pathway's proteins.

Parent pathway: Hormone signaling, transport, and metabolism

Steps in order:

(1) GA53+O2+alpha-ketoglutarate->GA44+CO2+succinate
Reaction: GA53 + O2 + 2OG -> GA44 + CO2 + SUCCA
Compartment: cytosol
Catalysed by: gibberellin 20-oxidase, gibberellin 2-beta-dioxygenase activity (EC 1.14.11.13)
Where:
  GA53 = gibberellin A53
  2OG = 2-oxoglutarate(2-)
  GA44 = gibberellin A44
  SUCCA = succinate(2-)
  gibberellin 20-oxidase = any of Homologues of gibberellin 2-beta-dioxygenase 7 (LOC_OS07G01340.1), LOC102588507
  Homologues of gibberellin 2-beta-dioxygenase 7 (LOC_OS07G01340.1) = any of LOC102582860, LOC102594345
Leads to: step 2

(2) GA44+alpha-ketoglutarate+O2->GA19+succinate+CO2
Reaction: GA44 + O2 + 2OG -> GA19 + CO2 + SUCCA
Compartment: cytosol
Catalysed by: gibberellin 20-oxidase, gibberellin 2-beta-dioxygenase activity (EC 1.14.11.13)
Where:
  GA19 = gibberellin A19
Leads to: step 4, step 3

(3) GA19+O2+alpha-ketoglutarate->GA20+CO2+succinate
Reaction: GA19 + O2 + 2OG -> GA20 + CO2 + SUCCA
Compartment: cytosol
Where:
  GA20 = gibberellin A20

(4) GA19+O2+alpha-ketoglutarate->GA17+succinate+CO2
Reaction: GA19 + O2 + 2OG -> GA17 + CO2 + SUCCA
Compartment: cytosol
Catalysed by: gibberellin 20-oxidase, gibberellin 2-beta-dioxygenase activity (EC 1.14.11.13)
Where:
  GA17 = gibberellin A17

Members (3): LOC102582860, LOC102588507, LOC102594345